# O-Antigen nucleotide sugar biosynthesis - Acinetobacter bereziniae
KEGG pathway aber00541
Organism: Acinetobacter bereziniae (Prokaryotes > Bacteria > other Gammaproteobacteria > Acinetobacter)
Derived from the reference map by orthology, which does not show that the pathway is active here.
Class: Metabolism > Glycan biosynthesis and metabolism

The O-antigen is a repetitive glycan polymer with a repeat unit of two to six sugar residues, and comprises the outermost and immunogenic domain of the lipopolysaccharide (map00540). Most of the sugar residues are derived from nucleotide sugars and the genes for their biosynthesis seem to be well conserved among Gram-negative bacterial species. They include UDP-sugars synthesized from Glc-1P via UDP-Glc or from GlcNAc-1P via UDP-GlcNAc, GDP-sugars synthesized from Fru-6P via GDP-Man, and dTDP-sugars and CDP-sugars synthesized from Glc-1P via dTDP-Glc and CDP-Glc, respectively. CMP-sugars are also synthesized from UDP-GlcNAc. The O-antigen nucleotide sugar biosynthesis genes often form gene clusters with glycosyltransferase genes and other processing genes such as for translocation and polymerization.

CMP-KDO biosynthesis, ribulose-5P => CMP-KDO (module M00063, complete in this genome):
1) D-Ribulose 5-phosphate <=> D-Arabinose 5-phosphate. D-Arabinose 5-phosphate <=> D-Ribulose 5-phosphate (R01530, EC 5.3.1.13). Catalysed by arabinose-5-phosphate isomerase: BSR55_13645.
2) D-Arabinose 5-phosphate => 3-Deoxy-D-manno-octulosonate 8-phosphate. 3-Deoxy-D-manno-octulosonate 8-phosphate + Orthophosphate <=> Phosphoenolpyruvate + D-Arabinose 5-phosphate + H2O (R03254, EC 2.5.1.55). Catalysed by 2-dehydro-3-deoxyphosphooctonate aldolase (KDO 8-P synthase): BSR55_11495.
3) 3-Deoxy-D-manno-octulosonate 8-phosphate => 3-Deoxy-D-manno-octulosonate. 3-Deoxy-D-manno-octulosonate 8-phosphate + H2O <=> 3-Deoxy-D-manno-octulosonate + Orthophosphate (R03350, EC 3.1.3.45). Catalysed by 3-deoxy-D-manno-octulosonate 8-phosphate phosphatase (KDO 8-P phosphatase): BSR55_13640.
4) 3-Deoxy-D-manno-octulosonate => CMP-3-deoxy-D-manno-octulosonate. CTP + 3-Deoxy-D-manno-octulosonate <=> Diphosphate + CMP-3-deoxy-D-manno-octulosonate (R03351, EC 2.7.7.38). Catalysed by 3-deoxy-manno-octulosonate cytidylyltransferase (CMP-KDO synthetase): BSR55_09400.

UDP-L-FucNAc biosynthesis, UDP-GlcNAc => UDP-L-FucNAc (module M00923, complete in this genome):
1) UDP-N-acetyl-alpha-D-glucosamine => UDP-2-acetamido-2,6-dideoxy-beta-L-arabino-hexos-4-ulose. UDP-N-acetyl-alpha-D-glucosamine <=> UDP-2-acetamido-2,6-dideoxy-beta-L-arabino-hexos-4-ulose + H2O (R09697, EC 4.2.1.115). Catalysed by UDP-N-acetylglucosamine 4,6-dehydratase: BSR55_00405.
2) UDP-2-acetamido-2,6-dideoxy-beta-L-arabino-hexos-4-ulose <=> UDP-2-acetamido-2,6-dideoxy-beta-L-lyxo-4-hexulose (R12553, EC 1.1.1.367). Catalysed by UDP-2-acetamido-2,6-beta-L-arabino-hexul-4-ose reductase: BSR55_00410.
3) UDP-2-acetamido-2,6-dideoxy-beta-L-lyxo-4-hexulose => UDP-2-acetamido-2,6-dideoxy-beta-L-talose. UDP-2-acetamido-2,6-dideoxy-beta-L-lyxo-4-hexulose + NADPH + H+ <=> UDP-2-acetamido-2,6-dideoxy-beta-L-talose + NADP+ (R12552, EC 1.1.1.367). Catalysed by UDP-2-acetamido-2,6-beta-L-arabino-hexul-4-ose reductase: BSR55_00410.
4) UDP-2-acetamido-2,6-dideoxy-beta-L-talose <=> UDP-N-acetyl-beta-L-fucosamine (R10676, EC 5.1.3.28). Catalysed by UDP-N-acetyl-L-fucosamine synthase: BSR55_00415.

Further reactions:
  UDP-glucose => UDP-glucuronate. UDP-glucose + H2O + 2 NAD+ <=> UDP-glucuronate + 2 NADH + 2 H+ (R00286, EC 1.1.1.22). Catalysed by UDPglucose 6-dehydrogenase: BSR55_00435, BSR55_03805.
  D-Glucose 1-phosphate <=> UDP-glucose. UTP + D-Glucose 1-phosphate <=> Diphosphate + UDP-glucose (R00289, EC 2.7.7.9). Catalysed by UTP--glucose-1-phosphate uridylyltransferase: BSR55_00430.
  N-Acetyl-alpha-D-glucosamine 1-phosphate => UDP-N-acetyl-alpha-D-glucosamine. UTP + N-Acetyl-alpha-D-glucosamine 1-phosphate <=> Diphosphate + UDP-N-acetyl-alpha-D-glucosamine (R00416, EC 2.7.7.23). Catalysed by bifunctional UDP-N-acetylglucosamine pyrophosphorylase / glucosamine-1-phosphate N-acetyltransferase: BSR55_20740.

Compounds on the reference map, across all species:
UDP-glucose; UDP-N-acetyl-alpha-D-glucosamine; UDP-alpha-D-galactose; D-Fructose 6-phosphate; GDP-mannose; D-Glucose 1-phosphate; CMP-N-acetylneuraminate; UDP-glucuronate; UDP-N-acetyl-D-galactosamine; N-Acetylneuraminate; D-Mannose 6-phosphate; GDP-L-fucose; CDP-glucose; UDP-D-galacturonate; D-Mannose 1-phosphate; N-Acetyl-D-mannosamine; dTDP-4-dehydro-beta-L-rhamnose; dTDP-glucose; UDP-N-acetyl-D-mannosamine; CDP-4-dehydro-6-deoxy-D-glucose; GDP-4-dehydro-6-deoxy-D-mannose; CDP-abequose; UDP-L-iduronate; GDP-6-deoxy-D-talose; GDP-6-deoxy-D-mannose; dTDP-6-deoxy-beta-L-talose; dTDP-L-rhamnose; CDP-3,6-dideoxy-D-glucose; CDP-3,6-dideoxy-D-mannose; UDP-alpha-D-galactofuranose; dTDP-4-amino-4,6-dideoxy-D-glucose; CDP-4-dehydro-3,6-dideoxy-D-glucose; dTDP-4-amino-4,6-dideoxy-D-galactose; N-Acetyl-alpha-D-glucosamine 1-phosphate; UDP-N-acetyl-2-amino-2-deoxy-D-glucuronate; UDP-2-acetamido-4-dehydro-2,6-dideoxyglucose; UDP-2-acetamido-4-amino-2,4,6-trideoxy-alpha-D-glucose; dTDP-4-acetamido-4,6-dideoxy-D-glucose; UDP-N-acetyl-D-mannosaminouronate; dTDP-D-fucose; dTDP-4-oxo-6-deoxy-D-glucose; dTDP-3-oxo-6-deoxy-D-glucose; dTDP-3-amino-3,6-dideoxy-D-glucose; UDP-N-acetyl-D-galactosaminuronic acid; CDP-4-dehydro-3,6-dideoxy-D-glucose epimer; CDP-ascarylose; UDP-2,3-diacetamido-2,3-dideoxy-alpha-D-glucuronate; UDP-2,3-diacetamido-2,3-dideoxy-alpha-D-mannuronate; UDP-2-acetamido-2,6-dideoxy-beta-L-arabino-hexos-4-ulose; dTDP-3-amino-3,6-dideoxy-alpha-D-galactopyranose; dTDP-3-dehydro-6-deoxy-alpha-D-galactopyranose; UDP-4-amino-4,6-dideoxy-N-acetyl-beta-L-altrosamine; UDP-2,4-bis(acetamido)-2,4,6-trideoxy-beta-L-altropyranose; 2,4-Bis(acetamido)-2,4,6-trideoxy-beta-L-altropyranose; Pseudaminic acid; CMP-pseudaminic acid; dTDP-3-acetamido-3,6-dideoxy-alpha-D-galactopyranose; UDP-2-acetamido-3-amino-2,3-dideoxy-alpha-D-glucuronate; UDP-2-acetamido-2-deoxy-alpha-D-ribo-hex-3-uluronate; dTDP-4-acetamido-4,6-dideoxy-alpha-D-galactose; GDP-4-dehydro-3,6-dideoxy-alpha-D-mannose; GDP-beta-L-colitose; GDP-4-amino-4,6-dideoxy-alpha-D-mannose; GDP-4-acetamido-4,6-dideoxy-alpha-D-mannose; dTDP-alpha-D-fucofuranose; UDP-2-acetamido-2,6-dideoxy-beta-L-talose; UDP-2-acetamido-2,6-dideoxy-beta-L-lyxo-4-hexulose; UDP-N-acetyl-beta-L-fucosamine; UDP-2-acetamido-2-deoxy-alpha-D-galacturonamide; UDP-2,3-dideoxy-2-acetamido-3-acetamidino-alpha-D-mannuronic acid; UDP-2-acetamido-4-(D-alanylamino)-2,4,6-trideoxy-alpha-D-glucopyranose; UDP-2-acetamido-4-(D-alanylamino)-2,4,6-trideoxy-alpha-D-mannopyranose; 2-Acetamido-4-(D-alanylamino)-2,4,6-trideoxy-D-mannopyranose; 5-N-Acetyl-7-N-(D-alanyl)-legionaminic acid; CMP-5-N-acetyl-7-N-(D-alanyl)-legionaminic acid; UDP-2,4-diacetamido-2,4,6-trideoxy-beta-L-idose; UDP-2,4-diacetamido-2,4,6-trideoxy-beta-L-gulose; 2,4-Diacetamido-2,4,6-trideoxy-beta-L-gulose; 5,7-Diacetamido-3,5,7,9-tetradeoxy-L-glycero-D-galacto-non-2-ulosonic acid; CMP-5,7-diacetamido-3,5,7,9-tetradeoxy-L-glycero-D-galacto-non-2-ulosonic acid; dTDP-3-acetamido-3,6-dideoxy-alpha-D-glucose; UDP-2-acetamido-2,6-dideoxy-beta-L-mannose; UDP-2-acetamido-2,6-dideoxy-beta-L-glucose; UDP-2-acetamido-2,6-dideoxy-alpha-D-galactose; UDP-2-acetamido-2,6-dideoxy-alpha-D-glucose; UDP-2,6-dideoxy-2-acetamidino-beta-L-galactose; UDP-4-amino-4,6-dideoxy-N-acetyl-beta-L-idosamine; GDP-N-formyl-alpha-D-perosamine; UDP-2-acetamido-4-amino-2,4,6-trideoxy-D-galactose; UDP-2-acetamido-2-deoxy-L-altruronic acid

Modules complete in this genome:
  CMP-KDO biosynthesis, ribulose-5P => CMP-KDO (M00063)
  UDP-L-FucNAc biosynthesis, UDP-GlcNAc => UDP-L-FucNAc (M00923)

Related pathways:
  Amino sugar and nucleotide sugar metabolism
